# LOC106319453 targets

Organism: Brassica oleracea
Source: PlantRegMap
Method: promoter motif matches that lie in conserved elements or pass the FunTFBS conservation filter

Targets with a functional binding site (FunTFBS) (13):
LOC106317443, LOC106307309, LOC106336266, LOC106310093, LOC106309952, LOC106342437, LOC106295517, LOC106335724, LOC106312383, LOC106318768, LOC106322836, LOC106292381, LOC106322870

Targets with a motif in a conserved element (55):
LOC106292853, LOC106294032, LOC106295754, LOC106295809, LOC106296741, LOC106299542, LOC106301711, LOC106301886, LOC106302153, LOC106303284, LOC106303597, LOC106305727, LOC106306147, LOC106306881, LOC106307743, LOC106308959, LOC106310072, LOC106311511, LOC106312134, LOC106312277, LOC106312285, LOC106312605, LOC106312816, LOC106313318, LOC106313506,
LOC106315893, LOC106316642, LOC106321171, LOC106323744, LOC106325170, LOC106326735, LOC106327093, LOC106327671, LOC106328100, LOC106330982, LOC106331092, LOC106331291, LOC106332193, LOC106332308, LOC106332692, LOC106332721, LOC106334397, LOC106336097, LOC106336997, LOC106337107, LOC106337387, LOC106338528, LOC106340124, LOC106340246, LOC106340674,
LOC106340844, LOC106342064, LOC106343298, LOC106343467, LOC106343479

Product: homeobox-leucine zipper protein HDG7
